Organism: Methanothrix soehngenii GP6. Proteins placed by automatic annotation (unreviewed entries).

Sub-pathway: 5-aminolevulinate from L-glutamyl-tRNA(Glu)
Step 1 of 2: glutamyl-tRNA reductase (EC 1.2.1.70). Genes: hemA (MCON_1502, F4BTF0)
  (S)-4-amino-5-oxopentanoate + tRNA(Glu) + NADP(+) = L-glutamyl-tRNA(Glu) + NADPH + H(+) [RHEA:12344]
Step 2 of 2: glutamate-1-semialdehyde 2,1-aminomutase (EC 5.4.3.8). Genes: hemL (MCON_0899, F4BYP5)
  (S)-4-amino-5-oxopentanoate = 5-aminolevulinate [RHEA:14265]

Sub-pathway: coproporphyrinogen-III from 5-aminolevulinate
Step 1 of 4: porphobilinogen synthase (EC 4.2.1.24). Genes: hemB (MCON_1501, F4BTE9)
  2 5-aminolevulinate = porphobilinogen + 2 H2O + H(+) [RHEA:24064]
Step 2 of 4: hydroxymethylbilane synthase (EC 2.5.1.61). Genes: hemC (MCON_0900, F4BYP6)
  4 porphobilinogen + H2O = hydroxymethylbilane + 4 NH4(+) [RHEA:13185]

Pathway: protoporphyrin-IX biosynthesis (porphyrin-containing compound metabolism) in Methanothrix soehngenii GP6.
